FMN biosynthesis in Leptospira kirschneri str. 200802841

Class: Cofactor biosynthesis. Proteins placed by automatic annotation (unreviewed entries).

Sub-pathway: FMN from riboflavin (ATP route)
Step 1 of 1: riboflavin kinase (EC 2.7.1.26); FAD synthase (EC 2.7.7.2). Genes: ribF (LEP1GSC131_1303, A0A828Y2V3)
  riboflavin + ATP = FMN + ADP + H(+) [RHEA:14357]
  FMN + ATP + H(+) = FAD + diphosphate [RHEA:17237]
